# Bacterial chemotaxis - Mycolicibacterium sediminis
KEGG pathway msei02030
Organism: Mycolicibacterium sediminis (Prokaryotes > Bacteria > Actinomycetota > Mycolicibacterium)
Derived from the reference map by orthology, which does not show that the pathway is active here.
Class: Cellular Processes > Cell motility

Chemotaxis is the process by which cells sense chemical gradients in their environment and then move towards more favorable conditions. In chemotaxis, events at the receptors control autophosphorylation of the CheA histidine kinase, and the phosphohistidine is the substrate for the response regulator CheY, which catalyzes the transfer of the phosphoryl group to a conserved aspartate. The resulting CheY-P can interact with the switch mechanism in the motor. This interaction causes a change in behavior, such as in direction or speed of rotation of flagella.

Interactions and regulation (reference wiring, genes placed by orthology):
* Key: -> activation, -| inhibition, => induced expression, =| repressed expression, --- binding, -+- dissociation, ..> indirect effect, -/- lost interaction, ... state change.
* D-Ribose -> thpA/xypA/MSEDJ_43750 [rbsB]

Genes:
* cheR (MSEDJ_20940): chemotaxis protein CheR [K00575; EC 2.1.1.80]
* cheB_1 (MSEDJ_04380): chemotaxis protein CheB [K03412; EC 3.1.1.61, 3.5.1.44]
* cheB_2 (MSEDJ_20880): chemotaxis protein CheB [K03412; EC 3.1.1.61, 3.5.1.44]
* cheB_3 (MSEDJ_40730): chemotaxis protein CheB [K03412; EC 3.1.1.61, 3.5.1.44]
* thpA (MSEDJ_42220): D-threitol-binding protein [K10439]
* xypA (MSEDJ_42230): xylitol-binding protein [K10439]
* MSEDJ_43750: hypothetical protein [K10439]
* MSEDJ_15040: hypothetical protein [K13924; EC 2.1.1.80, 3.1.1.61]
